Lysine biosynthesis in Vulgatibacter incomptus DSM 27710

Genome GCF_001263175.1 (Myxococcota); 7 of 12 orthologous groups present.

- MetL1, Aspartate kinase (COG0527; EC 2.7.2.4): AKJ08_RS08605 (WP_050725689.1, 396 aa)
- Asd, Aspartate-semialdehyde dehydrogenase (COG0136; EC 1.2.1.11): AKJ08_RS08550 (WP_050725679.1, 336 aa), AKJ08_RS09475 (WP_050725849.1, 359 aa)
- DapA, 4-hydroxy-tetrahydrodipicolinate synthase (COG0329; EC 4.3.3.7): AKJ08_RS10580 (WP_050726039.1, 298 aa)
- DapB, 4-hydroxy-tetrahydrodipicolinate reductase (COG0289; EC 1.17.1.8): AKJ08_RS10575 (WP_276202164.1, 269 aa)
- DapF, Diaminopimelate epimerase (COG0253; EC 5.1.1.7): AKJ08_RS09025 (WP_050725762.1, 283 aa)
- LysX, LysW-2-aminoadipate ligase (COG0189; EC 6.3.2.43): AKJ08_RS02835 (WP_050724677.1, 330 aa), AKJ08_RS02850 (WP_157370437.1, 312 aa), AKJ08_RS04740 (WP_050725013.1, 305 aa), AKJ08_RS10205 (WP_240475290.1, 330 aa), AKJ08_RS15780 (WP_050726944.1, 331 aa)
- Lys2b, 2-aminoadipate reductase (COG3320; EC 1.2.1.31): AKJ08_RS00845 (WP_050724327.1, 381 aa), AKJ08_RS17650 (WP_050727278.1, 1339 aa)
Not found in this genome: DapD (COG2171), AbgB (COG1473), LysA (COG0019), ARO8 (COG1167), Saccharopine reductase (COG1748)
